# O-Antigen repeat unit biosynthesis - Cellulosimicrobium sp. TH-20
KEGG pathway cet00542
Organism: Cellulosimicrobium sp. TH-20 (Prokaryotes > Bacteria > Actinomycetota > Cellulosimicrobium)
Projected from a reference pathway through KEGG orthologs, so not all of it need apply to this organism.
Class: Metabolism > Glycan biosynthesis and metabolism

O-antigen is a repetitive glycan polymer synthesized as the most variable part in the lipopolysaccharide (LPS) biosynthesis (map00541). Structural diversity of O-antigen repeat units results from genetic diversity as summarized here for completely sequenced Escherichia coli genomes, many of which are for pathogenic strains.

Genes
  B8281_09235: undecaprenyl-phosphate alpha-N-acetylglucosaminyl 1-phosphate transferase [K02851; EC 2.7.8.33, 2.7.8.35]
